# OR2J3
Organism: Homo sapiens
Evidence: text mining, prediction, high-throughput screens or automatic expansion of pathway diagrams; not curated as such by hand
Identifier: O76001
Protein name: Olfactory receptor 2J3

Text-mined or predicted regulation:
1. Transcription factors without a cited paper, each regulates transcription of OR2J3: CTCF, E2F1 [PAZAR, DoRothEA confidence D]